Organism: Megasphaera paucivorans. Proteins placed by automatic annotation (unreviewed entries).

Sub-pathway: CDP-diacylglycerol from sn-glycerol 3-phosphate
Step 3 of 3: phosphatidate cytidylyltransferase (EC 2.7.7.41). Genes: SAMN05660299_00555 (A0A1G9RWS0)
  a 1,2-diacyl-sn-glycero-3-phosphate + CTP + H(+) = a CDP-1,2-diacyl-sn-glycerol + diphosphate [RHEA:16229]

Pathway: CDP-diacylglycerol biosynthesis (phospholipid metabolism) in Megasphaera paucivorans.
